L-lysine degradation via saccharopine pathway in Saccharomyces cerevisiae RM11-1a

Class: Amino-acid degradation. Proteins placed by automatic annotation (unreviewed entries).

Other members. Genes: SCRG_00372 (B3LGD2)
